Pathway: Flavone and flavonol biosynthesis - Populus nigra (Lombardy poplar)
KEGG pathway pnz00944
Organism: Populus nigra (Lombardy poplar) (Eukaryotes > Plants > Eudicots > Willow family)
The steps and any description are KEGG's general ones. This genome's genes are matched to them by orthology.
Class: Metabolism > Biosynthesis of other secondary metabolites

## Reactions
* Apigenin => Luteolin. Apigenin + [Reduced NADPH---hemoprotein reductase] + Oxygen <=> Luteolin + [Oxidized NADPH---hemoprotein reductase] + H2O (R06537, EC 1.14.14.81, 1.14.14.82). Catalysed by flavonoid 3'-monooxygenase: 133669732; flavonoid 3',5'-hydroxylase: 133679398, 133688617.
* Luteolin => Chrysoeriol. S-Adenosyl-L-methionine + Luteolin <=> S-Adenosyl-L-homocysteine + Chrysoeriol (R03587, EC 2.1.1.42). Catalysed by caffeic acid 3-O-methyltransferase / acetylserotonin O-methyltransferase / flavone 3'-O-methyltransferase: 133675947, 133678544, 133680856, 133680968, 133682250, 133682854, 133682858, 133682905, 133690742, 133690806, 133690883, 133692952, 133703911.
* Kaempferol => Quercetin. Kaempferol + [Reduced NADPH---hemoprotein reductase] + Oxygen <=> Quercetin + [Oxidized NADPH---hemoprotein reductase] + H2O (R06538, EC 1.14.14.81, 1.14.14.82). Catalysed by flavonoid 3'-monooxygenase: 133669732; flavonoid 3',5'-hydroxylase: 133679398, 133688617.
* Isoquercitrin => Rutin. Isoquercitrin + UDP-L-rhamnose <=> Rutin + UDP (R04900, EC 2.4.1.159). Catalysed by flavonol-3-O-glucoside L-rhamnosyltransferase: 133688739.
* Isoquercitrin => Quercetin 3-O-beta-D-glucosyl-(1->2)-beta-D-glucoside. Isoquercitrin + UDP-glucose <=> Quercetin 3-O-beta-D-glucosyl-(1->2)-beta-D-glucoside + UDP (R06812, EC 2.4.1.239). Catalysed by flavonol-3-O-glucoside/galactoside glucosyltransferase: 133702555.
* Quercetin => Myricetin. Quercetin + [Reduced NADPH---hemoprotein reductase] + Oxygen <=> Myricetin + [Oxidized NADPH---hemoprotein reductase] + H2O (R10258, EC 1.14.14.81). Catalysed by flavonoid 3',5'-hydroxylase: 133679398, 133688617.
* Kaempferol 3-O-glucoside => Kaempferol 3-O-beta-D-glucosyl-(1->2)-beta-D-glucoside. Kaempferol 3-O-glucoside + UDP-glucose <=> Kaempferol 3-O-beta-D-glucosyl-(1->2)-beta-D-glucoside + UDP (R06804, EC 2.4.1.239). Catalysed by flavonol-3-O-glucoside/galactoside glucosyltransferase: 133702555.
* Kaempferol 3-O-glucoside => Kaempferol-3-O-rutinoside. Kaempferol 3-O-glucoside + UDP-L-rhamnose <=> Kaempferol-3-O-rutinoside + UDP (R12046, EC 2.4.1.159). Catalysed by flavonol-3-O-glucoside L-rhamnosyltransferase: 133688739.
* Kaempferol-3-O-galactoside => Kaempferol 3-O-beta-D-glucosylgalactoside. Kaempferol-3-O-galactoside + UDP-glucose <=> Kaempferol 3-O-beta-D-glucosylgalactoside + UDP (R08128, EC 2.4.1.-). Catalysed by flavonol-3-O-glucoside/galactoside glucosyltransferase: 133702555.
